# Nitrotoluene degradation - Kosakonia styphnolobii
KEGG pathway ksy00633
Organism: Kosakonia styphnolobii (Prokaryotes > Bacteria > Enterobacteria > Kosakonia)
The steps and any description are KEGG's general ones. This genome's genes are matched to them by orthology.
Only part of this genome's gene assignments is listed here.
Class: Metabolism > Xenobiotics biodegradation and metabolism

[Reactions]
* 2,4-Diamino-6-nitrotoluene <=> 2,4-Diamino-6-hydroxylaminotoluene (R08034, EC 1.12.99.6). Catalysed by hydrogenase small subunit: hybO (Q5705_14460).
